Pathway: Ascorbate and aldarate metabolism - Leptospira biflexa serovar Patoc Patoc 1 (Paris)
KEGG pathway lbi00053
Organism: Leptospira biflexa serovar Patoc Patoc 1 (Paris) (Prokaryotes > Bacteria > Spirochaetota > Leptospira)
The steps and any description are KEGG's general ones. This genome's genes are matched to them by orthology.
Class: Metabolism > Carbohydrate metabolism

## Reactions
  UDP-glucose => UDP-glucuronate. UDP-glucose + H2O + 2 NAD+ <=> UDP-glucuronate + 2 NADH + 2 H+ (R00286, EC 1.1.1.22). Catalysed by UDPglucose 6-dehydrogenase: ugd (LEPBI_I0937).
  D-Glucuronolactone <=> D-Glucarate. D-Glucuronolactone + NAD+ + 2 H2O <=> D-Glucarate + NADH + H+ (R02957, EC 1.2.1.3). Catalysed by aldehyde dehydrogenase (NAD+): LEPBI_I2943.
  2,5-Dioxopentanoate <=> 2-Oxoglutarate. 2,5-Dioxopentanoate + NADP+ + H2O <=> 2-Oxoglutarate + NADPH + H+ (R00264, EC 1.2.1.3). Catalysed by aldehyde dehydrogenase (NAD+): LEPBI_I2943.
